Organism: Aquirufa antheringensis. Proteins placed by automatic annotation (unreviewed entries).

Sub-pathway: (R)-pantoate from 3-methyl-2-oxobutanoate
Step 1 of 2: 3-methyl-2-oxobutanoate hydroxymethyltransferase (EC 2.1.2.11). Genes: panB (EWU20_01105, A0A4Q9BH99)
  (6R)-5,10-methylene-5,6,7,8-tetrahydrofolate + 3-methyl-2-oxobutanoate + H2O = 2-dehydropantoate + (6S)-5,6,7,8-tetrahydrofolate [RHEA:11824]

Sub-pathway: beta-alanine from L-aspartate
Step 1 of 1: aspartate 1-decarboxylase (EC 4.1.1.11). Genes: panD (EWU20_01110, A0A4Q9BG18)
  L-aspartate + H(+) = beta-alanine + CO2 [RHEA:19497]

Sub-pathway: (R)-pantothenate from (R)-pantoate and beta-alanine
Step 1 of 1: pantoate--beta-alanine ligase (AMP-forming) (EC 6.3.2.1). Genes: panC (EWU20_01100, A0A4Q9BG06)
  (R)-pantoate + beta-alanine + ATP = (R)-pantothenate + AMP + diphosphate + H(+) [RHEA:10912]

Pathway: (R)-pantothenate biosynthesis (cofactor biosynthesis) in Aquirufa antheringensis.
